Organism: Flavobacterium gillisiae. Proteins placed by automatic annotation (unreviewed entries).

Sub-pathway: L-leucine from 3-methyl-2-oxobutanoate
Step 2 of 4: 3-isopropylmalate dehydratase (EC 4.2.1.33). Genes: SAMN05443667_10210 (A0A1H3YI98), SAMN05443667_1029 (A0A1H3YJU3)
  (2R,3S)-3-isopropylmalate = (2S)-2-isopropylmalate [RHEA:32287]
Step 3 of 4: 3-isopropylmalate dehydrogenase (EC 1.1.1.85). Genes: leuB (SAMN05443667_10212, A0A1H3YIL6), leuB (SAMN05443667_10559, A0A1H4BS65)
  (2R,3S)-3-isopropylmalate + NAD(+) = 4-methyl-2-oxopentanoate + CO2 + NADH [RHEA:32271]

Pathway: L-leucine biosynthesis (amino-acid biosynthesis) in Flavobacterium gillisiae.
